# Nitrogen metabolism - Actinocatenispora sera
KEGG pathway aser00910
Organism: Actinocatenispora sera (Prokaryotes > Bacteria > Actinomycetota > Actinocatenispora)
Projected from a reference pathway through KEGG orthologs, so not all of it need apply to this organism.
Class: Metabolism > Energy metabolism

Denitrification, nitrate => nitrogen (module M00529, partly present)
Step 1: Nitrate <=> Nitrite. Nitrite + Acceptor + H2O <=> Nitrate + Reduced acceptor (R00798, EC 1.7.99.-). Catalysed by nitrate reductase / nitrite oxidoreductase, alpha subunit: Asera_62670; nitrate reductase / nitrite oxidoreductase, beta subunit: narH (Asera_62660); nitrate reductase gamma subunit: narI (Asera_62640).
Step 2: Nitrite => Nitric oxide. Nitric oxide + H2O + Ferricytochrome c <=> Nitrite + Ferrocytochrome c + H+ (R00783, EC 1.7.2.1). Catalysed by nitrite reductase (NO-forming): Asera_57780. Alternatively: Nitric oxide + H2O + Oxidized azurin <=> Nitrite + Reduced azurin + H+ (R00785, EC 1.7.2.1). Catalysed by nitrite reductase (NO-forming): Asera_57780.
Step 3: Nitric oxide => Nitrous oxide. Reaction R00294. No gene is listed for this step.
Step 4: Nitrous oxide => Nitrogen. Reaction R02804. No gene is listed for this step.

Further reactions
* Nitrate => Nitrite. Nitrate + Hydroquinone <=> Nitrite + Quinone + H2O (R09497, EC 1.7.5.1). Catalysed by nitrate reductase / nitrite oxidoreductase, alpha subunit: Asera_62670; nitrate reductase / nitrite oxidoreductase, beta subunit: narH; nitrate reductase gamma subunit: narI.
* Carbamoyl phosphate => Carbamate. ATP + Carbamate <=> ADP + Carbamoyl phosphate (R01395, EC 2.7.2.2). Catalysed by carbamate kinase: Asera_27880.
* Ammonia => L-Glutamine. ATP + L-Glutamate + Ammonia <=> ADP + Orthophosphate + L-Glutamine (R00253, EC 6.3.1.2). Catalysed by glutamine synthetase: glnA (Asera_36110), Asera_38120, glnA4-1 (Asera_51480).
* L-Glutamate <=> Ammonia. L-Glutamate + NAD+ + H2O <=> 2-Oxoglutarate + Ammonia + NADH + H+ (R00243, EC 1.4.1.2). Catalysed by glutamate dehydrogenase: Asera_53720.
* L-Glutamate <=> Ammonia. L-Glutamate + NADP+ + H2O <=> 2-Oxoglutarate + Ammonia + NADPH + H+ (R00248, EC 1.4.1.13, 1.4.1.4). Catalysed by glutamate dehydrogenase (NADP+): Asera_18440; glutamate synthase (NADPH) large chain: gltB (Asera_49770); glutamate synthase (NADPH) small chain: Asera_49760.
* L-Glutamine => L-Glutamate. 2 L-Glutamate + NADP+ <=> L-Glutamine + 2-Oxoglutarate + NADPH + H+ (R00114, EC 1.4.1.13). Catalysed by glutamate synthase (NADPH) large chain: gltB; glutamate synthase (NADPH) small chain: Asera_49760.
* CO2 => HCO3-. HCO3- + H+ <=> CO2 + H2O (R10092, EC 4.2.1.1). Catalysed by carbonic anhydrase: Asera_08110, Asera_29040.
* 2-Nitropropane => Nitrite. Ethylnitronate + Oxygen + Reduced FMN <=> Acetaldehyde + Nitrite + FMN + H2O (R00025, EC 1.13.12.16). Catalysed by nitronate monooxygenase: Asera_17510.
